5-phospho-alpha-D-ribose 1-diphosphate biosynthesis in Bifidobacterium cuniculi

Class: Metabolic intermediate biosynthesis. Proteins placed by automatic annotation (unreviewed entries).

Sub-pathway: 5-phospho-alpha-D-ribose 1-diphosphate from D-ribose 5-phosphate (route I)
Step 1 of 1: ribose-phosphate diphosphokinase (EC 2.7.6.1). Genes: prs (BCUN_0960, A0A087AQD4)
  D-ribose 5-phosphate + ATP = 5-phospho-alpha-D-ribose 1-diphosphate + AMP + H(+) [RHEA:15609]
